MapMan bin: Protein translocation > nucleus > nucleocytoplasmic transport > cargo receptor activities > import karyopherin (IMPA)
Species: Trifolium pratense
Database: MapMan bin assignment (PLAZA 5.0)
Identifier: 23.5.1.2.1
Parent bin: Protein translocation > nucleus > nucleocytoplasmic transport > cargo receptor activities

Genes assigned to this bin (8):
TPR.G1635, TPR.G1639, TPR.G16848, TPR.G16862, TPR.G23892, TPR.G2596, TPR.G27712, TPR.G30248
